Organism: Ogataea arabinofermentans. Proteins placed by automatic annotation (unreviewed entries).

Sub-pathway: glutathione from L-cysteine and L-glutamate
Step 1 of 2: glutamate--cysteine ligase (EC 6.3.2.2). Genes: CANARDRAFT_6389 (A0A1E4T521)
  L-cysteine + L-glutamate + ATP = gamma-L-glutamyl-L-cysteine + ADP + phosphate + H(+) [RHEA:13285]
Step 2 of 2: glutathione synthase (EC 6.3.2.3). Genes: CANARDRAFT_196897 (A0A1E4T3B9)
  gamma-L-glutamyl-L-cysteine + glycine + ATP = glutathione + ADP + phosphate + H(+) [RHEA:13557]

Pathway: glutathione biosynthesis (sulfur metabolism) in Ogataea arabinofermentans.
